oleate biosynthesis I (plants)

Organism: Panicum hallii
Source: PhalliiCyc enzyme list, placed on PMN pathways by enzyme name (computationally predicted pathway/genome database)

Identifier: PWY-5147
Synonyms: stearoyl-ACP desaturation pathway
Pathway class: Oleate Biosynthesis
Part of: superpathway of fatty acid biosynthesis II (plant)
Linked pathways: a stearoyl-[acp] -> stearate biosynthesis II (bacteria and plants)
Evidence in the reference record: computational

Summary (from the reference record of this pathway):
In most plants, the primary products of the fatty acid biosynthesis pathway (fatty acid elongation -- saturated) are palmitoyl-ACP (16:0-ACP) and stearoyl-ACP (18:0-ACP) which give rise to the two commonly found saturated fatty acids palmitate (16:0) and stearate (18:0) respectively. In addition to saturated fatty acids, plants also produce a large amount of unsaturated fatty acids such as 16:1, 16:2, 16:3, 18:1, 18:2, and 18:3. Stearoyl-ACP desaturase (a delta9 desaturase) is ubiquitous to plants. It introduces the first double bond to stearoyl-ACP in generating oleoyl-ACP (18:1-ACP) which gives rise to oleate (18:1), the most common mono-unsaturated fatty acid. After free oleate and palmitate have been incorporated into lipids, additional double bounds are inserted to give rise to 16:1, 16:2, 16:3, 18:2, and 18:3 unsaturated fatty acids (glycolipid desaturation, phospholipid desaturation).

Reactions in order:
1. a stearoyl-[acp] + 2 reduced ferredoxin [iron-sulfur] cluster + dioxygen + 2 H+ => an oleoyl-[acp] + 2 oxidized ferredoxin [iron-sulfur] cluster + 2 H2O (EC 1.14.19.2; RXN-7903)
   enzyme: stearoyl-[acyl-carrier-protein] 9-desaturase, encoded by Pahal.9G365300, Pahal.1G240300, Pahal.5G041600, Pahal.5G069300, Pahal.9G426901, Pahal.7G118300, Pahal.6G063900, Pahal.4G039100, Pahal.2G325400, Pahal.9G326900, Pahal.9G332300, Pahal.9G352600
2. an oleoyl-[acp] + H2O => a soluble [acyl-carrier protein] + oleate + H+ (EC 3.1.2.14; 3.1.2.14-RXN)
   enzyme: Oleoyl-[acyl-carrier-protein] hydrolase, encoded by Pahal.4G330700, Pahal.5G326600, Pahal.2G102500, Pahal.2G323400, Pahal.4G094700, Pahal.1G082800
3. oleate + coenzyme A + ATP => oleoyl-CoA + AMP + diphosphate (EC 6.2.1.3; RXN-9644)
   enzyme: acyl-CoA synthetase, encoded by Pahal.3G043000, Pahal.3G106800, Pahal.5G205600, Pahal.5G222500, Pahal.2G155900, Pahal.8G027800, Pahal.8G043500, Pahal.8G210100, Pahal.4G319800, Pahal.3G024000

Genes (28): Pahal.9G365300, Pahal.1G240300, Pahal.5G041600, Pahal.5G069300, Pahal.9G426901, Pahal.7G118300, Pahal.6G063900, Pahal.4G039100, Pahal.2G325400, Pahal.9G326900, Pahal.9G332300, Pahal.9G352600, Pahal.4G330700, Pahal.5G326600, Pahal.2G102500, Pahal.2G323400, Pahal.4G094700, Pahal.1G082800, Pahal.3G043000, Pahal.3G106800, Pahal.5G205600, Pahal.5G222500, Pahal.2G155900, Pahal.8G027800, Pahal.8G043500, Pahal.8G210100, Pahal.4G319800, Pahal.3G024000
